# Aspartoacylase (Aspa, UniProt Q6AZ03)

Organism: Rattus norvegicus
EC: 3.5.1.15
Copies in the complex: 2

## Function
Catalyzes the deacetylation of N-acetylaspartic acid (NAA) to produce acetate and L-aspartate. NAA occurs in high concentration in brain and its hydrolysis NAA plays a significant part in the maintenance of intact white matter (By similarity).

## Reactions catalysed
N-Acetyl-L-aspartic acid + Water <=> Acetic acid + L-Aspartic acid